L-proline biosynthesis in Ornithinibacillus halophilus

Class: Amino-acid biosynthesis. Proteins placed by automatic annotation (unreviewed entries).

Sub-pathway: L-glutamate 5-semialdehyde from L-ornithine
Step 1 of 1: ornithine aminotransferase (EC 2.6.1.13). Genes: rocD (SAMN05216225_102114, A0A1M5I2R1)
  a 2-oxocarboxylate + L-ornithine = L-glutamate 5-semialdehyde + an L-alpha-amino acid [RHEA:13877]

Sub-pathway: L-proline from L-glutamate 5-semialdehyde
Step 1 of 1: pyrroline-5-carboxylate reductase (EC 1.5.1.2). Genes: proC (SAMN05216225_102449, A0A1M5IK16)
  L-proline + NADP(+) = (S)-1-pyrroline-5-carboxylate + NADPH + 2 H(+) [RHEA:14109]
  L-proline + NAD(+) = (S)-1-pyrroline-5-carboxylate + NADH + 2 H(+) [RHEA:14105]
